Siroheme biosynthesis in Pseudoalteromonas luteoviolacea DSM 6061

Class: Porphyrin-containing compound metabolism. Proteins placed by automatic annotation (unreviewed entries).

Sub-pathway: precorrin-2 from uroporphyrinogen III
Step 1 of 1: uroporphyrinogen-III C-methyltransferase (EC 2.1.1.107); sirohydrochlorin ferrochelatase (EC 4.99.1.4); precorrin-2 dehydrogenase (EC 1.3.1.76). Genes: cysG (N475_18495, A0A166W2G2)
  uroporphyrinogen III + 2 S-adenosyl-L-methionine = precorrin-2 + 2 S-adenosyl-L-homocysteine + H(+) [RHEA:32459]
  siroheme + 2 H(+) = sirohydrochlorin + Fe(2+) [RHEA:24360]
  precorrin-2 + NAD(+) = sirohydrochlorin + NADH + 2 H(+) [RHEA:15613]
